Urea degradation in Ottowia oryzae

Class: Nitrogen metabolism. Proteins placed by automatic annotation (unreviewed entries).

Sub-pathway: CO(2) and NH(3) from urea (urease route)
Step 1 of 1: urease (EC 3.5.1.5). Genes: ureA (C6570_07990, A0A2S0ME97), ureB (C6570_08000, A0A2S0MED3), ureC (C6570_08005, A0A2S0MEJ6)
  urea + 2 H2O + H(+) = hydrogencarbonate + 2 NH4(+) [RHEA:20557]
